Organism: Ostreococcus lucimarinus
Source: MapMan bin assignment (Mercator4 X4, Ensembl Plants 39)

Genes assigned to this bin (1):
- CYC1 (hypothetical protein)

MapMan bin: Cellular respiration > oxidative phosphorylation > cytochrome c > cytochrome c protein
Identifier: 2.4.4.1
Parent bin: Cellular respiration > oxidative phosphorylation > cytochrome c
